Citrobacter farmeri CCRI-24236
==============================

Carbohydrate-active enzymes of this genome, by CAZy family (locus or protein name [GenBank protein]).
Taxonomy ID: 67824
Lineage: cellular organisms; Bacteria; Pseudomonadati; Pseudomonadota; Gammaproteobacteria; Enterobacterales; Enterobacteriaceae; Citrobacter
Glycoside Hydrolases (GH) in 49 proteins; GlycosylTransferases (GT) in 41 proteins; Carbohydrate Esterases (CE) in 4 proteins; Carbohydrate-Binding Modules (CBM) in 9 proteins

GH1
  Cf24236_3681 [QZE48402.1]
  Cf24236_3408 [QZE48141.1]
  Cf24236_3929 [QZE48646.1]
  Cf24236_0049 [QZE44854.1]
GH2
  Cf24236_1166 [QZE45945.1]
GH3
  Cf24236_3034 (BglX) [QZE47775.1]
  Cf24236_2009 [QZE46767.1]
GH4
  Cf24236_2107 [QZE46864.1]
  Cf24236_0020 [QZE44825.1]
  Cf24236_0089 [QZE44893.1]
  Cf24236_4299 [QZE49002.1]
GH5
  Cf24236_1659 [QZE46424.1]
GH8
  Cf24236_0209 [QZE45012.1]
GH13
  Cf24236_2832 [QZE47578.1]
  Cf24236_2509 [QZE47263.1]
  Cf24236_0164 [QZE44968.1]
  Cf24236_4095 [QZE48806.1]
GH23
  Cf24236_2635 (EmtA) [QZE47386.1]
  Cf24236_0804 [QZE45594.1]
  Cf24236_0755 (MltC) [QZE45545.1]
  Cf24236_6068 (fragment) [QZE49748.1]
  Cf24236_3468 (MltF) [QZE48201.1]
GH23+CBM50+CBM50
  Cf24236_1027 [QZE45810.1]
GH24
  Cf24236_3568 [QZE48296.1]
GH28
  Cf24236_0943 [QZE45733.1]
GH31
  Cf24236_4608 [QZE49295.1]
  Cf24236_0086 [QZE44890.1]
GH32
  Cf24236_4122 [QZE48833.1]
GH37
  Cf24236_2631 (TreA) [QZE47382.1]
  Cf24236_0224 (TreF) [QZE45027.1]
GH43+CBM91
  Cf24236_4031 [QZE48745.1]
GH65
  Cf24236_2502 [QZE47256.1]
GH73
  Cf24236_1982 (FlgJ) [QZE46740.1]
GH77
  Cf24236_0326 [QZE45129.1]
GH88
  Cf24236_0705 [QZE45497.1]
GH102
  Cf24236_3777 [QZE48498.1]
GH103
  Cf24236_3666 [QZE48387.1]
GH105
  Cf24236_2748 [QZE47498.1]
GH154
  Cf24236_0703 [QZE45495.1]
GH186
  Cf24236_1950 [QZE46708.1]
  Cf24236_2423 [QZE47178.1]
GHnc
  Cf24236_0165 [QZE44969.1]
  Cf24236_8003 [QZE49851.1]
  Cf24236_0027 [QZE44832.1]
  Cf24236_7038 [QZE49817.1]
  Cf24236_1999 (YceG) [QZE46757.1]
GT2
  Cf24236_3163 [QZE47903.1]
  Cf24236_2984 (WcaE) [QZE47725.1]
  Cf24236_0262 [QZE45065.1]
  Cf24236_3101 [QZE47841.1]
  Cf24236_0129 [QZE44933.1]
  Cf24236_0207 [QZE45010.1]
  Cf24236_1951 (MdoH) [QZE46709.1]
  Cf24236_2988 (WcaA) [QZE47729.1]
GT4
  Cf24236_2973 (WcaL) [QZE47714.1]
  Cf24236_0114 [QZE44918.1]
  Cf24236_2979 (WcaI) [QZE47720.1]
  Cf24236_0117 [QZE44921.1]
  Cf24236_2959 [QZE47700.1]
GT5
  Cf24236_0313 (GlgA) [QZE45116.1]
GT8
  Cf24236_0119 [QZE44923.1]
  Cf24236_0118 [QZE44922.1]
GT9
  Cf24236_0113 (RfaQ) [QZE44917.1]
  Cf24236_0125 (RfaF) [QZE44929.1]
  Cf24236_0122 [QZE44926.1]
  Cf24236_0124 (RfaC) [QZE44928.1]
GT19
  Cf24236_0995 [QZE45785.1]
GT20
  Cf24236_2778 [QZE47528.1]
GT26
  Cf24236_4685 [QZE49361.1]
GT28
  Cf24236_0903 [QZE45693.1]
GT30
  Cf24236_0112 [QZE44916.1]
GT35
  Cf24236_0325 [QZE45128.1]
  Cf24236_0314 [QZE45117.1]
GT51
  Cf24236_0345 (MrcA) [QZE45148.1]
  Cf24236_0963 [QZE45753.1]
  Cf24236_3431 (PbpC) [QZE48164.1]
  Cf24236_0532 [QZE45327.1]
GT56
  Cf24236_4687 [QZE49363.1]
GT73
  Cf24236_0121 (WaaZ) [QZE44925.1]
GT83
  Cf24236_3166 [QZE47906.1]
GT119
  Cf24236_0902 (FtsW) [QZE45692.1]
  Cf24236_1454 (MrdB) [QZE46231.1]
GT120
  Cf24236_4686 [QZE49362.1]
GT121
  Cf24236_0123 [QZE44927.1]
  Cf24236_4249 [QZE48952.1]
GTnc
  Cf24236_2960 [QZE47701.1]
  Cf24236_2986 (WcaC) [QZE47727.1]
CE8
  Cf24236_1588 [QZE46353.1]
CE9
  Cf24236_0600 [QZE45393.1]
  Cf24236_1486 [QZE46256.1]
CE11
  Cf24236_0909 [QZE45699.1]
CBM34+GH13
  Cf24236_1213 [QZE45991.1]
CBM48+GH13
  Cf24236_0311 (GlgX) [QZE45114.1]
  Cf24236_0310 [QZE45113.1]
CBM50
  Cf24236_2729 (MepM) [QZE47479.1]
  Cf24236_3709 (NlpD) [QZE48430.1]
  Cf24236_3894 [QZE48611.1]
  Cf24236_3627 (LysM) [QZE48355.1]